1-deoxy-D-xylulose 5-phosphate biosynthesis in Parahoeflea halophila

Class: Metabolic intermediate biosynthesis. Proteins placed by automatic annotation (unreviewed entries).

Sub-pathway: 1-deoxy-D-xylulose 5-phosphate from D-glyceraldehyde 3-phosphate and pyruvate
Step 1 of 1: 1-deoxy-D-xylulose-5-phosphate synthase (EC 2.2.1.7). Genes: dxs (SAMN05877838_2594, A0A286IC96)
  D-glyceraldehyde 3-phosphate + pyruvate + H(+) = 1-deoxy-D-xylulose 5-phosphate + CO2 [RHEA:12605]
